One subsystem of Gut microbiome atlas model msp_0217, a genome-scale metabolic model of Bacteroides ndongoniae (metagenomic species pangenome msp_0217): 19 reactions.
The model file names no subsystems; reactions are grouped by the subsystem or pathway that their identifiers have in BiGG, VMH, KEGG or MetaCyc, so a group may be only a fragment of its pathway.

reaction | equation | compartment | EC | gene rule | PMID
NAD+ phosphohydrolase | H2O + NAD -> AMP + Nicotinamide ribonucleotide | cytosol | 3.6.1.22, 3.6.1.9 | - | -
ATP:nicotinamide-nucleotide adenylyltransferase | ATP + Nicotinamide ribonucleotide <-> NAD + PPi | cytosol | 2.7.7.1, 2.7.7.18 | - | -
Nicotinamide-D-ribonucleotide amidohydrolase | H2O + Nicotinamide ribonucleotide -> NH3 + Nicotinate ribonucleotide | cytosol | 3.5.1.42 | - | -
Nicotinate D-ribonucleotide:pyrophosphate phosphoribosyltransferase | PPi + Nicotinate ribonucleotide <-> H+ + PRPP + Niacin | cytosol | 2.4.2.11 | - | -
Nicotinate-nucleotide:pyrophosphate phosphoribosyltransferase | CO2 + PPi + Nicotinate ribonucleotide <-> 2 H+ + PRPP + Quinolinate | cytosol | 2.4.2.19 | - | -
Nicotinate D-ribonucleoside:orthophosphate ribosyltransferase | Phosphate + Nicotinate D-ribonucleoside <-> Niacin + Ribose 1-phosphate | cytosol | 2.4.2.1 | - | -
N-Ribosylnicotinamide:orthophosphate ribosyltransferase | Phosphate + N-Ribosylnicotinamide <-> Nicotinamide + Ribose 1-phosphate | cytosol | 2.4.2.1 | - | -
Nicotinamide amidohydrolase | H2O + Nicotinamide -> NH3 + Niacin | cytosol | 3.5.1.19 | - | -
ATP:nicotinamide-nucleotide adenylyltransferase | ATP + Nicotinate ribonucleotide <-> PPi + Deamido-NAD | cytosol | 2.7.7.1, 2.7.7.18 | - | -
Deamino-NAD+:ammonia ligase (AMP-forming) | ATP + NH3 + Deamido-NAD -> NAD + PPi + AMP | cytosol | 6.3.1.5 | - | -
Deamido-NAD+:L-glutamine amido-ligase (AMP-forming) | H2O + ATP + L-Glutamine + Deamido-NAD -> NAD + PPi + AMP + L-Glutamate | cytosol | 6.3.5.1 | - | -
Deamino-NAD+ nucleotidohydrolase | H2O + Deamido-NAD -> AMP + Nicotinate ribonucleotide | cytosol | 3.6.1.9, 3.6.1.22 | - | -
Nicotinate D-ribonucleotide phosphohydrolase | H2O + Nicotinate ribonucleotide -> Phosphate + H+ + Nicotinate D-ribonucleoside | cytosol | 3.1.3.5 | - | -
Nicotinamide ribonucleotide phosphohydrolase | H2O + Nicotinamide ribonucleotide -> Phosphate + H+ + N-Ribosylnicotinamide | cytosol | 3.1.3.5 | - | -
N-Ribosylnicotinamide ribohydrolase | H2O + N-Ribosylnicotinamide -> H+ + D-Ribose + Nicotinamide | cytosol | 3.2.2.1 | - | -
ATP:NAD+ 2'-phosphotransferase | ATP + NAD -> NADP + ADP | cytosol | 2.7.1.23 | - | -
L-aspartate oxidase | O2 + L-Aspartate -> H2O2 + H+ + Iminoaspartate | cytosol | 1.4.3.16 | - | -
quinolinate synthase | Glycerone-phosphate + Iminoaspartate -> 2 H2O + Phosphate + H+ + Quinolinate | cytosol | 2.5.1.72 | - | -
2,3-Dimethylmalate pyruvate-lyase | 2,3-Dimethylmalate -> Pyruvate + Propionate | cytosol | 4.1.3.32 | - | -

Subsystem: Nicotinate and nicotinamide metabolism